3-chlorocatechol degradation in Trinickia symbiotica

Class: Aromatic compound metabolism. Proteins placed by automatic annotation (unreviewed entries).

Other members. Genes: C0Z20_28825 (A0A2N7WPE5), C0Z20_02385 (A0A2N7XAF3)
